# Terpenoid backbone biosynthesis - Streptomyces luteireticuli
KEGG pathway slua00900
Organism: Streptomyces luteireticuli (Prokaryotes > Bacteria > Actinomycetota > Streptomyces)
Derived from the reference map by orthology, which does not show that the pathway is active here.
Class: Metabolism > Metabolism of terpenoids and polyketides

[C5 isoprenoid biosynthesis, non-mevalonate pathway (module M00096, complete in this genome)]
1. D-Glyceraldehyde 3-phosphate + Pyruvate <=> 1-Deoxy-D-xylulose 5-phosphate. Pyruvate + D-Glyceraldehyde 3-phosphate <=> 1-Deoxy-D-xylulose 5-phosphate + CO2 (R05636, EC 2.2.1.7). Catalysed by 1-deoxy-D-xylulose-5-phosphate synthase: dxs (AB8735_28530), dxs (AB8735_30445), AB8735_37475, AB8735_37670, AB8735_37950, AB8735_38145, dxs (AB8735_38455).
2. 1-Deoxy-D-xylulose 5-phosphate => 2-C-Methyl-D-erythritol 4-phosphate. 2-C-Methyl-D-erythritol 4-phosphate + NADP+ <=> 1-Deoxy-D-xylulose 5-phosphate + NADPH + H+ (R05688, EC 1.1.1.267). Catalysed by 1-deoxy-D-xylulose-5-phosphate reductoisomerase: dxr (AB8735_27205), dxr (AB8735_38460).
3. 2-C-Methyl-D-erythritol 4-phosphate => 4-(Cytidine 5'-diphospho)-2-C-methyl-D-erythritol. 2-C-Methyl-D-erythritol 4-phosphate + CTP <=> 4-(Cytidine 5'-diphospho)-2-C-methyl-D-erythritol + Diphosphate (R05633, EC 2.7.7.60). Catalysed by 2-C-methyl-D-erythritol 4-phosphate cytidylyltransferase: ispD (AB8735_21720).
4. 4-(Cytidine 5'-diphospho)-2-C-methyl-D-erythritol => 2-Phospho-4-(cytidine 5'-diphospho)-2-C-methyl-D-erythritol. 4-(Cytidine 5'-diphospho)-2-C-methyl-D-erythritol + ATP <=> 2-Phospho-4-(cytidine 5'-diphospho)-2-C-methyl-D-erythritol + ADP (R05634, EC 2.7.1.148). Catalysed by 4-diphosphocytidyl-2-C-methyl-D-erythritol kinase: AB8735_16570.
5. 2-Phospho-4-(cytidine 5'-diphospho)-2-C-methyl-D-erythritol => 2-C-Methyl-D-erythritol 2,4-cyclodiphosphate. 2-Phospho-4-(cytidine 5'-diphospho)-2-C-methyl-D-erythritol <=> 2-C-Methyl-D-erythritol 2,4-cyclodiphosphate + CMP (R05637, EC 4.6.1.12). Catalysed by 2-C-methyl-D-erythritol 2,4-cyclodiphosphate synthase: ispF (AB8735_21725).
6. 2-C-Methyl-D-erythritol 2,4-cyclodiphosphate => 1-Hydroxy-2-methyl-2-butenyl 4-diphosphate. 2-C-Methyl-D-erythritol 2,4-cyclodiphosphate + 2 Reduced ferredoxin <=> 1-Hydroxy-2-methyl-2-butenyl 4-diphosphate + H2O + 2 Oxidized ferredoxin (R08689, EC 1.17.7.1). Catalysed by (E)-4-hydroxy-3-methylbut-2-enyl-diphosphate synthase: ispG (AB8735_27215), ispG (AB8735_30440), ispG (AB8735_38465). Alternatively: 1-Hydroxy-2-methyl-2-butenyl 4-diphosphate + H2O + Oxidized flavodoxin <=> 2-C-Methyl-D-erythritol 2,4-cyclodiphosphate + Reduced flavodoxin (R10859, EC 1.17.7.3). Catalysed by (E)-4-hydroxy-3-methylbut-2-enyl-diphosphate synthase: ispG.
7. 1-Hydroxy-2-methyl-2-butenyl 4-diphosphate => Isopentenyl diphosphate. 1-Hydroxy-2-methyl-2-butenyl 4-diphosphate + 2 Reduced ferredoxin + 2 H+ <=> Isopentenyl diphosphate + 2 Oxidized ferredoxin + H2O (R05884, EC 1.17.7.4). Catalysed by 4-hydroxy-3-methylbut-2-en-1-yl diphosphate reductase: AB8735_23940, ispH (AB8735_37470), ispH (AB8735_37945), ispH (AB8735_38450).
8. Isopentenyl diphosphate <=> Dimethylallyl diphosphate (R01123, EC 5.3.3.2). Catalysed by isopentenyl-diphosphate Delta-isomerase: fni (AB8735_28225), idi (AB8735_30355).

[C5 isoprenoid biosynthesis, mevalonate pathway (module M00095, complete in this genome)]
1. Acetyl-CoA <=> Acetoacetyl-CoA. 2 Acetyl-CoA <=> CoA + Acetoacetyl-CoA (R00238, EC 2.3.1.9). Catalysed by acetyl-CoA C-acetyltransferase: AB8735_16245, AB8735_25720, AB8735_30245.
2. Acetoacetyl-CoA + Acetyl-CoA => (S)-3-Hydroxy-3-methylglutaryl-CoA. (S)-3-Hydroxy-3-methylglutaryl-CoA + CoA <=> Acetyl-CoA + H2O + Acetoacetyl-CoA (R01978, EC 2.3.3.10). Catalysed by hydroxymethylglutaryl-CoA synthase: AB8735_28235.
3. (S)-3-Hydroxy-3-methylglutaryl-CoA => (R)-Mevalonate. (R)-Mevalonate + CoA + 2 NADP+ <=> (S)-3-Hydroxy-3-methylglutaryl-CoA + 2 NADPH + 2 H+ (R02082, EC 1.1.1.34). Catalysed by hydroxymethylglutaryl-CoA reductase (NADPH): AB8735_28230.
4. (R)-Mevalonate => (R)-5-Phosphomevalonate. ATP + (R)-Mevalonate <=> ADP + (R)-5-Phosphomevalonate (R02245, EC 2.7.1.36). Catalysed by mevalonate kinase: mvk (AB8735_28210).
5. (R)-5-Phosphomevalonate => (R)-5-Diphosphomevalonate. ATP + (R)-5-Phosphomevalonate <=> ADP + (R)-5-Diphosphomevalonate (R03245, EC 2.7.4.2). Catalysed by phosphomevalonate kinase: AB8735_28220.
6. (R)-5-Diphosphomevalonate => Isopentenyl diphosphate. ATP + (R)-5-Diphosphomevalonate <=> ADP + Orthophosphate + Isopentenyl diphosphate + CO2 (R01121, EC 4.1.1.33). Catalysed by diphosphomevalonate decarboxylase: mvaD (AB8735_28215).
7. Isopentenyl diphosphate <=> Dimethylallyl diphosphate. Reaction R01123 (fni, idi), as in step 8 of module M00096.

[C10-C20 isoprenoid biosynthesis, bacteria (module M00364, complete in this genome)]
1. Dimethylallyl diphosphate + Isopentenyl diphosphate => Geranyl diphosphate. Dimethylallyl diphosphate + Isopentenyl diphosphate <=> Diphosphate + Geranyl diphosphate (R01658, EC 2.5.1.1). Catalysed by geranylgeranyl diphosphate synthase, type I: AB8735_02570, AB8735_02730, AB8735_04390, AB8735_30420, AB8735_33400, AB8735_37315, AB8735_37645, AB8735_38120, AB8735_38470.
2. Geranyl diphosphate + Isopentenyl diphosphate => trans,trans-Farnesyl diphosphate. Geranyl diphosphate + Isopentenyl diphosphate <=> Diphosphate + trans,trans-Farnesyl diphosphate (R02003, EC 2.5.1.10). Catalysed by geranylgeranyl diphosphate synthase, type I: AB8735_02570, AB8735_02730, AB8735_04390, AB8735_30420, AB8735_33400, AB8735_37315, AB8735_37645, AB8735_38120, AB8735_38470.
3. trans,trans-Farnesyl diphosphate + Isopentenyl diphosphate => Geranylgeranyl diphosphate. trans,trans-Farnesyl diphosphate + Isopentenyl diphosphate <=> Diphosphate + Geranylgeranyl diphosphate (R02061, EC 2.5.1.29). Catalysed by geranylgeranyl diphosphate synthase, type I: AB8735_02570, AB8735_02730, AB8735_04390, AB8735_30420, AB8735_33400, AB8735_37315, AB8735_37645, AB8735_38120, AB8735_38470.

[Further reactions]
trans-Anhydromevalonate 5-phosphate => Isopentenyl phosphate. trans-Anhydromevalonate 5-phosphate <=> Isopentenyl phosphate + CO2 (R12895, EC 4.1.1.126). Catalysed by flavin prenyltransferase: AB8735_18140.
Geranyl diphosphate + Isopentenyl diphosphate => 2-cis,6-trans-Farnesyl diphosphate. Geranyl diphosphate + Isopentenyl diphosphate <=> 2-cis,6-trans-Farnesyl diphosphate + Diphosphate (R08528, EC 2.5.1.68). Catalysed by short-chain Z-isoprenyl diphosphate synthase: AB8735_23740, uppS (AB8735_31445).
1-Hydroxy-2-methyl-2-butenyl 4-diphosphate => Dimethylallyl diphosphate. Dimethylallyl diphosphate + 2 Oxidized ferredoxin + H2O <=> 1-Hydroxy-2-methyl-2-butenyl 4-diphosphate + 2 Reduced ferredoxin + 2 H+ (R08210, EC 1.17.7.4). Catalysed by 4-hydroxy-3-methylbut-2-en-1-yl diphosphate reductase: AB8735_23940, ispH.
trans,trans-Farnesyl diphosphate => di-trans,poly-cis-Undecaprenyl diphosphate. trans,trans-Farnesyl diphosphate + 8 Isopentenyl diphosphate <=> di-trans,poly-cis-Undecaprenyl diphosphate + 8 Diphosphate (R06447, EC 2.5.1.31). Catalysed by undecaprenyl diphosphate synthase: AB8735_13870.

[Modules complete in this genome]
C10-C20 isoprenoid biosynthesis, bacteria (M00364)
C10-C20 isoprenoid biosynthesis, archaea (M00365)
C5 isoprenoid biosynthesis, mevalonate pathway (M00095)
C5 isoprenoid biosynthesis, non-mevalonate pathway (M00096)
